A KEGG organism pathway
Organism: Pseudodesulfovibrio methanolicus (Prokaryotes > Bacteria > Thermodesulfobacteriota > Pseudodesulfovibrio)
Derived from the reference map by orthology, which does not show that the pathway is active here.
Only part of this genome's gene assignments is listed here.

Reactions:
- 4-Aminobutanoate <=> Succinate semialdehyde. 4-Aminobutanoate + 2-Oxoglutarate <=> Succinate semialdehyde + L-Glutamate (R01648, EC 2.6.1.19). Catalysed by 4-aminobutyrate aminotransferase / (S)-3-amino-2-methylpropionate transaminase / 5-aminovalerate transaminase: gabT (V8V93_15270).
- Succinate <=> Fumarate. Quinone + Succinate <=> Hydroquinone + Fumarate (R02164, EC 1.3.5.1). Catalysed by succinate dehydrogenase flavoprotein subunit: V8V93_05995.
- Pyruvate => (S)-2-Acetolactate. (S)-2-Acetolactate + CO2 <=> 2 Pyruvate (R00226, EC 2.2.1.6). Catalysed by acetolactate synthase I/III small subunit: ilvN (V8V93_01905), ilvN (V8V93_10910), ilvN (V8V93_11350).
- (S)-2-Acetolactate => (R)-Acetoin. (S)-2-Acetolactate <=> (R)-Acetoin + CO2 (R02948, EC 4.1.1.5). Catalysed by acetolactate decarboxylase: budA (V8V93_03975).
- (R)-Acetoin <=> (R,R)-Butane-2,3-diol. (R,R)-Butane-2,3-diol + NAD+ <=> (R)-Acetoin + NADH + H+ (R02946, EC 1.1.1.4). Catalysed by (R,R)-butanediol dehydrogenase / meso-butanediol dehydrogenase / diacetyl reductase: V8V93_14235.
- Diacetyl => (R)-Acetoin. (R)-Acetoin + NAD+ <=> Diacetyl + NADH + H+ (R02855, EC 1.1.1.303). Catalysed by (R,R)-butanediol dehydrogenase / meso-butanediol dehydrogenase / diacetyl reductase: V8V93_14235.
- Pyruvate => Acetyl-CoA. 2 Reduced ferredoxin + Acetyl-CoA + CO2 + 2 H+ <=> 2 Oxidized ferredoxin + Pyruvate + CoA (R01196, EC 1.2.7.1). Catalysed by pyruvate ferredoxin oxidoreductase delta subunit: V8V93_07195; 2-oxoisovalerate/pyruvate ferredoxin oxidoreductase gamma subunit: V8V93_07190; pyruvate-ferredoxin/flavodoxin oxidoreductase: nifJ (V8V93_05920), nifJ (V8V93_13025), nifJ (V8V93_15075).
- Butanoic acid <=> Butanoylphosphate. ATP + Butanoic acid <=> ADP + Butanoylphosphate (R01688, EC 2.7.2.7). Catalysed by butyrate kinase: buk (V8V93_01895), buk (V8V93_07210).
- meso-2,3-Butanediol <=> (S)-Acetoin. meso-2,3-Butanediol + NAD+ <=> (S)-Acetoin + NADH + H+ (R10504, EC 1.1.1.-). Catalysed by (R,R)-butanediol dehydrogenase / meso-butanediol dehydrogenase / diacetyl reductase: V8V93_14235.

This pathway is Butanoate metabolism - Pseudodesulfovibrio methanolicus.
KEGG pathway pmen00650
Class: Metabolism > Carbohydrate metabolism
